A KEGG organism pathway
Organism: Achromobacter aegrifaciens (Prokaryotes > Bacteria > Betaproteobacteria > Achromobacter)
Genes are placed on KEGG's reference pathway by orthology. The organism may not use every step.

Reactions:
- 4'-Hydroxyacetophenone => 4-Hydroxyphenyl acetate. 4'-Hydroxyacetophenone + NADPH + H+ + Oxygen <=> 4-Hydroxyphenyl acetate + NADP+ + H2O (R06892, EC 1.14.13.84). Catalysed by 4-hydroxyacetophenone monooxygenase: RA224_03845.
- 4-Hydroxyphenacyl alcohol => 4-Hydroxybenzoate. 4-Hydroxyphenacyl alcohol + Oxygen <=> 4-Hydroxybenzoate + Formate (R01305, EC 1.13.11.41). Catalysed by 2,4'-dihydroxyacetophenone dioxygenase: RA224_26375.

The pathway described above: Bisphenol degradation - Achromobacter aegrifaciens
KEGG pathway aaeg00363
Class: Metabolism > Xenobiotics biodegradation and metabolism
